Mismatch repair - Dasypus novemcinctus (nine-banded armadillo)
KEGG pathway dnm03430
Organism: Dasypus novemcinctus (nine-banded armadillo) (Eukaryotes > Animals > Mammals > other Eutheria)
Derived from the reference map by orthology, which does not show that the pathway is active here.
Class: Genetic Information Processing > Replication and repair

[Genes]
- POLD1 (101413302): LOW QUALITY PROTEIN: DNA polymerase delta catalytic subunit [K02327; EC 2.7.7.7]
- POLD2 (101427872): DNA polymerase delta subunit 2 [K02328]
- SSBP1 (101432846): single-stranded DNA-binding protein, mitochondrial [K03111]
- POLD3 (101444318): LOW QUALITY PROTEIN: DNA polymerase delta subunit 3 [K03504]
- POLD4 (101430842): DNA polymerase delta subunit 4 isoform X1 [K03505]
- PCNA (101433627): proliferating cell nuclear antigen [K04802]
- RPA1 (101416492): replication protein A 70 kDa DNA-binding subunit [K07466]
- MLH1 (101424272): DNA mismatch repair protein Mlh1 isoform X1 [K08734]
- MSH2 (101422880): DNA mismatch repair protein Msh2 [K08735]
- MSH3 (101446944): DNA mismatch repair protein Msh3 [K08736]
- MSH6 (101442376): LOW QUALITY PROTEIN: DNA mismatch repair protein Msh6 [K08737]
- MLH3 (101427972): DNA mismatch repair protein Mlh3 isoform X1 [K08739]
- RPA2 (101432525): replication protein A 32 kDa subunit [K10739]
- RPA3 (101446017): replication protein A 14 kDa subunit [K10740]
- EXO1 (101445195): exonuclease 1 [K10746; EC 3.1.-.-]
- LIG1 (101424282): DNA ligase 1 [K10747; EC 6.5.1.1, 6.5.1.6, 6.5.1.7]
- RFC1 (101440561): replication factor C subunit 1 isoform X3 [K10754]
- RFC2 (101438588): replication factor C subunit 2 [K10755]
- RFC4 (101444542): replication factor C subunit 4 isoform X2 [K10755]
- RFC5 (101410733): replication factor C subunit 5 isoform X1 [K10756]
- RFC3 (101444216): replication factor C subunit 3 [K10756]
- PMS2 (101423295): mismatch repair endonuclease PMS2 isoform X1 [K10858]
